MapMan bin: Phytohormone action > auxin > transport
Species: Tarenaya hassleriana
Database: MapMan bin assignment (PLAZA 5.0)
Identifier: 11.2.4
Parent bin: Phytohormone action > auxin
Child terms with annotated genes: Phytohormone action > auxin > transport > polar auxin transport (11); Phytohormone action > auxin > transport > auxin efflux transporter (PILS) (6); Phytohormone action > auxin > transport > auxin efflux transporter (ABCB19) (3)

Phytohormone action > auxin > transport > polar auxin transport (11):
- THA.LOC104802948
- THA.LOC104802985
- THA.LOC104805063
- THA.LOC104811760
- THA.LOC104812073
- THA.LOC104812169
- THA.LOC104815419
- THA.LOC104820672
- THA.LOC104821044
- THA.LOC104823010
- THA.LOC104824144

Phytohormone action > auxin > transport > auxin efflux transporter (PILS) (6):
THA.LOC104807422, THA.LOC104816150, THA.LOC104812016, THA.LOC104821357, THA.LOC104805898, THA.LOC104819711

Phytohormone action > auxin > transport > auxin efflux transporter (ABCB19) (3):
- THA.LOC104805459
- THA.LOC104823199
- THA.LOC104823913
